L-tyrosine biosynthesis in Candida tropicalis MYA-3404

Class: Amino-acid biosynthesis. Proteins placed by automatic annotation (unreviewed entries).

Sub-pathway: (4-hydroxyphenyl)pyruvate from prephenate (NADP(+) route)
Step 1 of 1: prephenate dehydrogenase (NADP(+)) (EC 1.3.1.13). Genes: CTRG_00228 (C5M2D9)
  prephenate + NADP(+) = 3-(4-hydroxyphenyl)pyruvate + CO2 + NADPH [RHEA:21640]
